Xylan degradation in Micromonospora arborensis

Class: Glycan degradation. Proteins placed by automatic annotation (unreviewed entries).

Other members. Genes: C7C45_04055 (A0A318NT26)
